Organism: Aphanomyces astaci. Proteins placed by automatic annotation (unreviewed entries).

Other members. Genes: B5M09_008130 (A0A3R7YV32), B5M09_003825 (A0A425CA96), B5M09_001949 (A0A425CR50), B5M09_005837 (A0A425CZK4)

Pathway: 5-methoxycarbonylmethyl-2-thiouridine-tRNA biosynthesis (trna modification) in Aphanomyces astaci.
